# Lipid metabolism > galactolipid and sulfolipid biosynthesis > digalactosyldiacylglycerol synthase (DGD)

Organism: Fragaria vesca
Source: MapMan bin assignment (PLAZA 5.0)

Genes assigned to this bin (2):
- FvH4_6g20320
- FvH4_7g13530

Identifier: 5.3.3
Parent bin: Lipid metabolism > galactolipid and sulfolipid biosynthesis
